Fatty acid biosynthesis - Asaia bogorensis
KEGG pathway abg00061
Organism: Asaia bogorensis (Prokaryotes > Bacteria > Alphaproteobacteria > Asaia)
Genes are placed on KEGG's reference pathway by orthology. The organism may not use every step.
Class: Metabolism > Lipid metabolism

[Fatty acid biosynthesis, elongation (module M00083, complete in this genome)]
(1) Acetyl-[acyl-carrier protein] + Malonyl-[acyl-carrier protein] => Acetoacetyl-[acp]. Acetyl-[acyl-carrier protein] + Malonyl-[acyl-carrier protein] <=> Acetoacetyl-[acp] + CO2 + Acyl-carrier protein (R04355, EC 2.3.1.179). Catalysed by 3-oxoacyl-[acyl-carrier-protein] synthase II: fabF (Asbog_00932).
(2) Acetoacetyl-[acp] <=> (3R)-3-Hydroxybutanoyl-[acyl-carrier protein]. (3R)-3-Hydroxybutanoyl-[acyl-carrier protein] + NADP+ <=> Acetoacetyl-[acp] + NADPH + H+ (R04533, EC 1.1.1.100). Catalysed by 3-oxoacyl-[acyl-carrier protein] reductase: Asbog_00930, Asbog_00590, Asbog_02045, Asbog_02696.
(3) (3R)-3-Hydroxybutanoyl-[acyl-carrier protein] <=> But-2-enoyl-[acyl-carrier protein]. (3R)-3-Hydroxybutanoyl-[acyl-carrier protein] <=> But-2-enoyl-[acyl-carrier protein] + H2O (R04428, EC 4.2.1.59). Catalysed by 3-hydroxyacyl-[acyl-carrier-protein] dehydratase: fabZ (Asbog_01882).
(4) But-2-enoyl-[acyl-carrier protein] <=> Butyryl-[acp]. Butyryl-[acp] + NAD+ <=> But-2-enoyl-[acyl-carrier protein] + NADH + H+ (R04429, EC 1.3.1.9). Catalysed by enoyl-[acyl-carrier protein] reductase I: Asbog_01673; enoyl-[acyl-carrier protein] reductase II: Asbog_01162. Alternatively: Butyryl-[acp] + NADP+ <=> But-2-enoyl-[acyl-carrier protein] + NADPH + H+ (R04430, EC 1.3.1.10). Catalysed by enoyl-[acyl-carrier protein] reductase I: Asbog_01673.
(5) Butyryl-[acp] + Malonyl-[acyl-carrier protein] => 3-Oxohexanoyl-[acp]. Butyryl-[acp] + Malonyl-[acyl-carrier protein] <=> 3-Oxohexanoyl-[acp] + CO2 + Acyl-carrier protein (R04952, EC 2.3.1.179). Catalysed by 3-oxoacyl-[acyl-carrier-protein] synthase II: fabF.
(6) 3-Oxohexanoyl-[acp] <=> (3R)-3-Hydroxyhexanoyl-[acyl-carrier protein]. (3R)-3-Hydroxyhexanoyl-[acyl-carrier protein] + NADP+ <=> 3-Oxohexanoyl-[acp] + NADPH + H+ (R04953, EC 1.1.1.100). Catalysed by 3-oxoacyl-[acyl-carrier protein] reductase: Asbog_00930, Asbog_00590, Asbog_02045, Asbog_02696.
(7) (3R)-3-Hydroxyhexanoyl-[acyl-carrier protein] <=> trans-Hex-2-enoyl-[acp]. (3R)-3-Hydroxyhexanoyl-[acyl-carrier protein] <=> trans-Hex-2-enoyl-[acp] + H2O (R04954, EC 4.2.1.59). Catalysed by 3-hydroxyacyl-[acyl-carrier-protein] dehydratase: fabZ.
(8) trans-Hex-2-enoyl-[acp] <=> Hexanoyl-[acp]. Hexanoyl-[acp] + NAD+ <=> trans-Hex-2-enoyl-[acp] + NADH + H+ (R04955, EC 1.3.1.9). Catalysed by enoyl-[acyl-carrier protein] reductase I: Asbog_01673; enoyl-[acyl-carrier protein] reductase II: Asbog_01162. Alternatively: Hexanoyl-[acp] + NADP+ <=> trans-Hex-2-enoyl-[acp] + NADPH + H+ (R04956, EC 1.3.1.10). Catalysed by enoyl-[acyl-carrier protein] reductase I: Asbog_01673.
(9) Hexanoyl-[acp] + Malonyl-[acyl-carrier protein] => 3-Oxooctanoyl-[acp]. Hexanoyl-[acp] + Malonyl-[acyl-carrier protein] <=> 3-Oxooctanoyl-[acp] + CO2 + Acyl-carrier protein (R04957, EC 2.3.1.179). Catalysed by 3-oxoacyl-[acyl-carrier-protein] synthase II: fabF.
(10) 3-Oxooctanoyl-[acp] <=> (3R)-3-Hydroxyoctanoyl-[acyl-carrier protein]. (3R)-3-Hydroxyoctanoyl-[acyl-carrier protein] + NADP+ <=> 3-Oxooctanoyl-[acp] + NADPH + H+ (R04536, EC 1.1.1.100). Catalysed by 3-oxoacyl-[acyl-carrier protein] reductase: Asbog_00930, Asbog_00590, Asbog_02045, Asbog_02696.
(11) (3R)-3-Hydroxyoctanoyl-[acyl-carrier protein] <=> trans-Oct-2-enoyl-[acp]. (3R)-3-Hydroxyoctanoyl-[acyl-carrier protein] <=> trans-Oct-2-enoyl-[acp] + H2O (R04537, EC 4.2.1.59). Catalysed by 3-hydroxyacyl-[acyl-carrier-protein] dehydratase: fabZ.
(12) trans-Oct-2-enoyl-[acp] <=> Octanoyl-[acp]. Octanoyl-[acp] + NAD+ <=> trans-Oct-2-enoyl-[acp] + NADH + H+ (R04958, EC 1.3.1.9). Catalysed by enoyl-[acyl-carrier protein] reductase I: Asbog_01673; enoyl-[acyl-carrier protein] reductase II: Asbog_01162. Alternatively: Octanoyl-[acp] + NADP+ <=> trans-Oct-2-enoyl-[acp] + NADPH + H+ (R04959, EC 1.3.1.10). Catalysed by enoyl-[acyl-carrier protein] reductase I: Asbog_01673.
(13) Octanoyl-[acp] + Malonyl-[acyl-carrier protein] => 3-Oxodecanoyl-[acp]. Octanoyl-[acp] + Malonyl-[acyl-carrier protein] <=> 3-Oxodecanoyl-[acp] + CO2 + Acyl-carrier protein (R04960, EC 2.3.1.179). Catalysed by 3-oxoacyl-[acyl-carrier-protein] synthase II: fabF.
(14) 3-Oxodecanoyl-[acp] <=> (3R)-3-Hydroxydecanoyl-[acyl-carrier protein]. (3R)-3-Hydroxydecanoyl-[acyl-carrier protein] + NADP+ <=> 3-Oxodecanoyl-[acp] + NADPH (R04534, EC 1.1.1.100). Catalysed by 3-oxoacyl-[acyl-carrier protein] reductase: Asbog_00930, Asbog_00590, Asbog_02045, Asbog_02696.
(15) (3R)-3-Hydroxydecanoyl-[acyl-carrier protein] <=> trans-Dec-2-enoyl-[acp]. (3R)-3-Hydroxydecanoyl-[acyl-carrier protein] <=> trans-Dec-2-enoyl-[acp] + H2O (R04535, EC 4.2.1.59). Catalysed by 3-hydroxyacyl-[acyl-carrier-protein] dehydratase: fabZ.
(16) trans-Dec-2-enoyl-[acp] <=> Decanoyl-[acp]. Decanoyl-[acp] + NAD+ <=> trans-Dec-2-enoyl-[acp] + NADH + H+ (R04961, EC 1.3.1.9). Catalysed by enoyl-[acyl-carrier protein] reductase I: Asbog_01673; enoyl-[acyl-carrier protein] reductase II: Asbog_01162. Alternatively: Decanoyl-[acp] + NADP+ <=> trans-Dec-2-enoyl-[acp] + NADPH + H+ (R04962, EC 1.3.1.10). Catalysed by enoyl-[acyl-carrier protein] reductase I: Asbog_01673.
(17) Decanoyl-[acp] + Malonyl-[acyl-carrier protein] => 3-Oxododecanoyl-[acp]. Decanoyl-[acp] + Malonyl-[acyl-carrier protein] <=> 3-Oxododecanoyl-[acp] + CO2 + Acyl-carrier protein (R04963, EC 2.3.1.179). Catalysed by 3-oxoacyl-[acyl-carrier-protein] synthase II: fabF.
(18) 3-Oxododecanoyl-[acp] <=> (3R)-3-Hydroxydodecanoyl-[acyl-carrier protein]. (3R)-3-Hydroxydodecanoyl-[acyl-carrier protein] + NADP+ <=> 3-Oxododecanoyl-[acp] + NADPH + H+ (R04964, EC 1.1.1.100). Catalysed by 3-oxoacyl-[acyl-carrier protein] reductase: Asbog_00930, Asbog_00590, Asbog_02045, Asbog_02696.
(19) (3R)-3-Hydroxydodecanoyl-[acyl-carrier protein] <=> trans-Dodec-2-enoyl-[acp]. (3R)-3-Hydroxydodecanoyl-[acyl-carrier protein] <=> trans-Dodec-2-enoyl-[acp] + H2O (R04965, EC 4.2.1.59). Catalysed by 3-hydroxyacyl-[acyl-carrier-protein] dehydratase: fabZ.
(20) trans-Dodec-2-enoyl-[acp] <=> Dodecanoyl-[acyl-carrier protein]. Dodecanoyl-[acyl-carrier protein] + NAD+ <=> trans-Dodec-2-enoyl-[acp] + NADH + H+ (R04724, EC 1.3.1.9). Catalysed by enoyl-[acyl-carrier protein] reductase I: Asbog_01673; enoyl-[acyl-carrier protein] reductase II: Asbog_01162. Alternatively: Dodecanoyl-[acyl-carrier protein] + NADP+ <=> trans-Dodec-2-enoyl-[acp] + NADPH + H+ (R04725, EC 1.3.1.10). Catalysed by enoyl-[acyl-carrier protein] reductase I: Asbog_01673.
(21) Dodecanoyl-[acyl-carrier protein] + Malonyl-[acyl-carrier protein] => 3-Oxotetradecanoyl-[acp]. Dodecanoyl-[acyl-carrier protein] + Malonyl-[acyl-carrier protein] <=> 3-Oxotetradecanoyl-[acp] + CO2 + Acyl-carrier protein (R04726, EC 2.3.1.179). Catalysed by 3-oxoacyl-[acyl-carrier-protein] synthase II: fabF.
(22) 3-Oxotetradecanoyl-[acp] <=> (3R)-3-Hydroxytetradecanoyl-[acyl-carrier protein]. (3R)-3-Hydroxytetradecanoyl-[acyl-carrier protein] + NADP+ <=> 3-Oxotetradecanoyl-[acp] + NADPH + H+ (R04566, EC 1.1.1.100). Catalysed by 3-oxoacyl-[acyl-carrier protein] reductase: Asbog_00930, Asbog_00590, Asbog_02045, Asbog_02696.
(23) (3R)-3-Hydroxytetradecanoyl-[acyl-carrier protein] <=> trans-Tetradec-2-enoyl-[acp]. (3R)-3-Hydroxytetradecanoyl-[acyl-carrier protein] <=> trans-Tetradec-2-enoyl-[acp] + H2O (R04568, EC 4.2.1.59). Catalysed by 3-hydroxyacyl-[acyl-carrier-protein] dehydratase: fabZ.
(24) trans-Tetradec-2-enoyl-[acp] <=> Tetradecanoyl-[acp]. Tetradecanoyl-[acp] + NAD+ <=> trans-Tetradec-2-enoyl-[acp] + NADH + H+ (R04966, EC 1.3.1.9). Catalysed by enoyl-[acyl-carrier protein] reductase I: Asbog_01673; enoyl-[acyl-carrier protein] reductase II: Asbog_01162. Alternatively: Tetradecanoyl-[acp] + NADP+ <=> trans-Tetradec-2-enoyl-[acp] + NADPH + H+ (R04967, EC 1.3.1.10). Catalysed by enoyl-[acyl-carrier protein] reductase I: Asbog_01673.
(25) Tetradecanoyl-[acp] + Malonyl-[acyl-carrier protein] => 3-Oxohexadecanoyl-[acp]. Tetradecanoyl-[acp] + Malonyl-[acyl-carrier protein] <=> 3-Oxohexadecanoyl-[acp] + CO2 + Acyl-carrier protein (R04968, EC 2.3.1.179). Catalysed by 3-oxoacyl-[acyl-carrier-protein] synthase II: fabF.
(26) 3-Oxohexadecanoyl-[acp] <=> (3R)-3-Hydroxypalmitoyl-[acyl-carrier protein]. (3R)-3-Hydroxypalmitoyl-[acyl-carrier protein] + NADP+ <=> 3-Oxohexadecanoyl-[acp] + NADPH + H+ (R04543, EC 1.1.1.100). Catalysed by 3-oxoacyl-[acyl-carrier protein] reductase: Asbog_00930, Asbog_00590, Asbog_02045, Asbog_02696.
(27) (3R)-3-Hydroxypalmitoyl-[acyl-carrier protein] <=> trans-Hexadec-2-enoyl-[acp]. (3R)-3-Hydroxypalmitoyl-[acyl-carrier protein] <=> trans-Hexadec-2-enoyl-[acp] + H2O (R04544, EC 4.2.1.59). Catalysed by 3-hydroxyacyl-[acyl-carrier-protein] dehydratase: fabZ.
(28) trans-Hexadec-2-enoyl-[acp] <=> Hexadecanoyl-[acp]. Hexadecanoyl-[acp] + NAD+ <=> trans-Hexadec-2-enoyl-[acp] + NADH + H+ (R04969, EC 1.3.1.9). Catalysed by enoyl-[acyl-carrier protein] reductase I: Asbog_01673; enoyl-[acyl-carrier protein] reductase II: Asbog_01162. Alternatively: Hexadecanoyl-[acp] + NADP+ <=> trans-Hexadec-2-enoyl-[acp] + NADPH + H+ (R04970, EC 1.3.1.10). Catalysed by enoyl-[acyl-carrier protein] reductase I: Asbog_01673.

[Fatty acid biosynthesis, initiation (module M00082, complete in this genome)]
(1) Acetyl-CoA <=> Malonyl-CoA. ATP + Acetyl-CoA + HCO3- <=> ADP + Orthophosphate + Malonyl-CoA (R00742, EC 6.4.1.2). Catalysed by acetyl-CoA carboxylase, biotin carboxylase subunit: accC (Asbog_02095); acetyl-CoA carboxylase carboxyl transferase subunit alpha: accA (Asbog_01909); acetyl-CoA carboxylase carboxyl transferase subunit beta: accD (Asbog_00098); acetyl-CoA carboxylase biotin carboxyl carrier protein: bccP (Asbog_02096).
(2) Malonyl-CoA => Malonyl-[acyl-carrier protein]. Malonyl-CoA + Acyl-carrier protein <=> CoA + Malonyl-[acyl-carrier protein] (R01626, EC 2.3.1.39). Catalysed by [acyl-carrier-protein] S-malonyltransferase: fabD (Asbog_00929).
(3) From the substrate of step 1: Acetyl-CoA => Acetyl-[acyl-carrier protein]. Reaction R01624. No gene is listed for this step.
(4) Acetyl-[acyl-carrier protein] + Malonyl-[acyl-carrier protein] => Acetoacetyl-[acp]. Reaction R04355 (fabF), as in step 1 of module M00083.
Alternative to steps 3-4: Acetyl-CoA + Malonyl-[acyl-carrier protein] => Acetoacetyl-[acp]. Acetyl-CoA + Malonyl-[acyl-carrier protein] <=> Acetoacetyl-[acp] + CoA + CO2 (R10707, EC 2.3.1.180). Catalysed by 3-oxoacyl-[acyl-carrier-protein] synthase III: fabH (Asbog_01069).

[Further reactions]
Acyl-[acyl-carrier protein] + Malonyl-[acyl-carrier protein] => 3-Oxoacyl-[acyl-carrier protein]. Acyl-[acyl-carrier protein] + Malonyl-[acyl-carrier protein] <=> 3-Oxoacyl-[acyl-carrier protein] + CO2 + Acyl-carrier protein (R02768, EC 2.3.1.179). Catalysed by 3-oxoacyl-[acyl-carrier-protein] synthase II: fabF.
3-Oxoacyl-[acyl-carrier protein] <=> (3R)-3-Hydroxyacyl-[acyl-carrier protein]. (3R)-3-Hydroxyacyl-[acyl-carrier protein] + NADP+ <=> 3-Oxoacyl-[acyl-carrier protein] + NADPH + H+ (R02767, EC 1.1.1.100). Catalysed by 3-oxoacyl-[acyl-carrier protein] reductase: Asbog_00930, Asbog_00590, Asbog_02045, Asbog_02696.
(3R)-3-Hydroxyacyl-[acyl-carrier protein] <=> trans-2,3-Dehydroacyl-[acyl-carrier protein]. (3R)-3-Hydroxyacyl-[acyl-carrier protein] <=> trans-2,3-Dehydroacyl-[acyl-carrier protein] + H2O (R10208, EC 4.2.1.59). Catalysed by 3-hydroxyacyl-[acyl-carrier-protein] dehydratase: fabZ.
trans-2,3-Dehydroacyl-[acyl-carrier protein] <=> Acyl-[acyl-carrier protein]. Acyl-[acyl-carrier protein] + NAD+ <=> trans-2,3-Dehydroacyl-[acyl-carrier protein] + NADH + H+ (R01403, EC 1.3.1.9). Catalysed by enoyl-[acyl-carrier protein] reductase I: Asbog_01673; enoyl-[acyl-carrier protein] reductase II: Asbog_01162.
trans-2,3-Dehydroacyl-[acyl-carrier protein] <=> Acyl-[acyl-carrier protein]. Acyl-[acyl-carrier protein] + NADP+ <=> trans-2,3-Dehydroacyl-[acyl-carrier protein] + NADPH + H+ (R01404, EC 1.3.1.10). Catalysed by enoyl-[acyl-carrier protein] reductase I: Asbog_01673.
Hexadecanoyl-[acp] + Malonyl-[acyl-carrier protein] => 3-Oxostearoyl-[acp]. Hexadecanoyl-[acp] + Malonyl-[acyl-carrier protein] <=> 3-Oxostearoyl-[acp] + Acyl-carrier protein + CO2 (R07762, EC 2.3.1.179). Catalysed by 3-oxoacyl-[acyl-carrier-protein] synthase II: fabF.
3-Oxostearoyl-[acp] <=> (3R)-3-Hydroxyoctadecanoyl-[acyl-carrier protein]. 3-Oxostearoyl-[acp] + NADPH + H+ <=> (3R)-3-Hydroxyoctadecanoyl-[acyl-carrier protein] + NADP+ (R07763, EC 1.1.1.100). Catalysed by 3-oxoacyl-[acyl-carrier protein] reductase: Asbog_00930, Asbog_00590, Asbog_02045, Asbog_02696.
(3R)-3-Hydroxyoctadecanoyl-[acyl-carrier protein] <=> (2E)-Octadecenoyl-[acp]. (3R)-3-Hydroxyoctadecanoyl-[acyl-carrier protein] <=> (2E)-Octadecenoyl-[acp] + H2O (R07764, EC 2.3.1.-, 4.2.1.-). Catalysed by 3-hydroxyacyl-[acyl-carrier-protein] dehydratase: fabZ.
(2E)-Octadecenoyl-[acp] <=> Octadecanoyl-[acyl-carrier protein]. (2E)-Octadecenoyl-[acp] + NADH + H+ <=> Octadecanoyl-[acyl-carrier protein] + NAD+ (R07765, EC 1.3.1.9). Catalysed by enoyl-[acyl-carrier protein] reductase I: Asbog_01673; enoyl-[acyl-carrier protein] reductase II: Asbog_01162.

[Other genes on the map]
acpP (Asbog_00931): acyl carrier protein [K02078]
Asbog_00947: acyl carrier protein [K02078]

[Modules complete in this genome]
Fatty acid biosynthesis, initiation (M00082)
Fatty acid biosynthesis, elongation (M00083)
